Hydrogen sulfide biosynthesis in Thalassococcus profundi

Class: Sulfur metabolism. Proteins placed by automatic annotation (unreviewed entries).

Sub-pathway: sulfite from sulfate
Step 1 of 3: sulfate adenylyltransferase (EC 2.7.7.4); adenylyl-sulfate kinase (EC 2.7.1.25). Genes: cysC (DU478_15625, A0A369TJ07)
  sulfate + ATP + H(+) = adenosine 5'-phosphosulfate + diphosphate [RHEA:18133]
  adenosine 5'-phosphosulfate + ATP = 3'-phosphoadenylyl sulfate + ADP + H(+) [RHEA:24152]
